Pantothenate/CoA biosynthesis in Apibacter raozihei HY041

Genome GCF_004014855.1 (Bacteroidota); 8 of 13 orthologous groups present.

- PanB, Ketopantoate hydroxymethyltransferase (COG0413; EC 2.1.2.11): EOV51_RS06020 (WP_128150896.1, 271 aa)
- PanE, Ketopantoate reductase (COG1893; EC 1.1.1.169): EOV51_RS08855 (WP_128151940.1, 306 aa)
- PanD, Aspartate 1-decarboxylase (COG0853; EC 4.1.1.11): EOV51_RS08325 (WP_128151752.1, 116 aa)
- GadA, Aspartate 1-decarboxylase (COG0076; EC 4.1.1.11): EOV51_RS04265 (WP_128150194.1, 386 aa)
- PanC, Pantothenate synthetase (pantoate--beta-alanine ligase, AMP-forming) (COG0414; EC 6.3.2.1): EOV51_RS08330 (WP_128151754.1, 280 aa)
- CoaBC, Phosphopantothenoylcysteine synthetase (COG0452; EC 4.1.1.36;EC 6.3.2.5): EOV51_RS10595 (WP_128152500.1, 400 aa)
- CoaD, Phosphopantetheine adenylyltransferase (COG0669; EC 2.7.7.3): EOV51_RS10815 (WP_128152541.1, 154 aa)
- CoaE, Dephospho-CoA kinase (COG0237; EC 2.7.1.24): EOV51_RS09610 (WP_128152219.1, 198 aa)
Not found in this genome: aPPS (COG1701), CoaA (COG1072), PanK (COG5146), PoK (COG1829), CAB4 (COG1019)
